Organism: Alteromonas confluentis. Proteins placed by automatic annotation (unreviewed entries).

Member: chorismate lyase (EC 4.1.3.40). Genes: ubiC (BFC18_14850, A0A1E7ZAM2)
  chorismate = 4-hydroxybenzoate + pyruvate [RHEA:16505]
Member: 4-hydroxybenzoate polyprenyltransferase (EC 2.5.1.39). Genes: ubiA (BFC18_14845, A0A1E7ZAD8)
  all-trans-octaprenyl diphosphate + 4-hydroxybenzoate = 4-hydroxy-3-(all-trans-octaprenyl)benzoate + diphosphate [RHEA:27782]
Member: 2-methoxy-6-polyprenyl-1,4-benzoquinol methylase (EC 2.1.1.201); demethylmenaquinone methyltransferase (EC 2.1.1.163). Genes: ubiE (BFC18_15690, A0A1E7Z924)
  a 2-methoxy-6-(all-trans-polyprenyl)benzene-1,4-diol + S-adenosyl-L-methionine = a 5-methoxy-2-methyl-3-(all-trans-polyprenyl)benzene-1,4-diol + S-adenosyl-L-homocysteine + H(+) [RHEA:28286]
  a 2-demethylmenaquinol + S-adenosyl-L-methionine = a menaquinol + S-adenosyl-L-homocysteine + H(+) [RHEA:42640]
Member: 4-hydroxy-3-polyprenylbenzoate decarboxylase (EC 4.1.1.98). Genes: ubiD (BFC18_01485, A0A1E7ZGT1)
  a 4-hydroxy-3-(all-trans-polyprenyl)benzoate + H(+) = a 2-(all-trans-polyprenyl)phenol + CO2 [RHEA:41680]
Member: 3-demethylubiquinol 3-O-methyltransferase (EC 2.1.1.64); 2-polyprenyl-6-hydroxyphenol methylase (EC 2.1.1.222). Genes: ubiG (BFC18_01005, A0A1E7Z5A8), ubiG (BFC18_13160, A0A1E7Z9D0)
  a 3-demethylubiquinol + S-adenosyl-L-methionine = a ubiquinol + S-adenosyl-L-homocysteine + H(+) [RHEA:44380]
  a 3-(all-trans-polyprenyl)benzene-1,2-diol + S-adenosyl-L-methionine = a 2-methoxy-6-(all-trans-polyprenyl)phenol + S-adenosyl-L-homocysteine + H(+) [RHEA:31411]
Other members. Genes: ubiJ (BFC18_15695, A0A1E7Z917), ubiB (BFC18_15700, A0A1E7Z996), ubiK (BFC18_14840, A0A1E7ZA78), BFC18_09495 (A0A1E7ZCX3), BFC18_09500 (A0A1E7ZD02), ubiF (BFC18_03270, A0A1E7ZFW4)

Pathway: ubiquinone biosynthesis (cofactor biosynthesis) in Alteromonas confluentis.
